Tyrosine metabolism - Bacillus velezensis YAU B9601-Y2
KEGG pathway bya00350
Organism: Bacillus velezensis YAU B9601-Y2 (Prokaryotes > Bacteria > Bacilli > Bacillus)
The steps and any description are KEGG's general ones. This genome's genes are matched to them by orthology.
Class: Metabolism > Amino acid metabolism

## Reactions
- L-Tyrosine <=> 3-(4-Hydroxyphenyl)pyruvate. L-Tyrosine + 2-Oxoglutarate <=> 3-(4-Hydroxyphenyl)pyruvate + L-Glutamate (R00734, EC 2.6.1.1, 2.6.1.9). Catalysed by aspartate aminotransferase: aatA (BANAU_0590), aspB (BANAU_2203); histidinol-phosphate aminotransferase: hisC (BANAU_2229); aspartate aminotransferase: yhdR (BANAU_0885).
- 4-Hydroxyphenylacetate => 3,4-Dihydroxyphenylacetate. 4-Hydroxyphenylacetate + Oxygen + NADH + H+ <=> 3,4-Dihydroxyphenylacetate + NAD+ + H2O (R02698, EC 1.14.14.9). Catalysed by 4-hydroxyphenylacetate 3-monooxygenase: yoaI (BANAU_0209).
- Succinate semialdehyde => Succinate. Succinate semialdehyde + NAD+ + H2O <=> Succinate + NADH + H+ (R00713, EC 1.2.1.16). Catalysed by succinate-semialdehyde dehydrogenase / glutarate-semialdehyde dehydrogenase: gabD (BANAU_0352).
- Succinate semialdehyde => Succinate. Succinate semialdehyde + NADP+ + H2O <=> Succinate + NADPH + H+ (R00714, EC 1.2.1.16, 1.2.1.79). Catalysed by succinate-semialdehyde dehydrogenase / glutarate-semialdehyde dehydrogenase: gabD.
- 3-Hydroxyphenylacetate => 3,4-Dihydroxyphenylacetate. 3-Hydroxyphenylacetate + Oxygen + NADH + H+ <=> 3,4-Dihydroxyphenylacetate + NAD+ + H2O (R03299, EC 1.14.14.9). Catalysed by 4-hydroxyphenylacetate 3-monooxygenase: yoaI.
- 3,4-Dihydroxyphenylethyleneglycol <=> 3,4-Dihydroxymandelaldehyde. 3,4-Dihydroxyphenylethyleneglycol + NAD+ <=> 3,4-Dihydroxymandelaldehyde + NADH + H+ (R04880, EC 1.1.1.1). Catalysed by S-(hydroxymethyl)glutathione dehydrogenase / alcohol dehydrogenase: adhB1 (BANAU_0298), adhB3 (BANAU_0505); alcohol dehydrogenase, propanol-preferring: adh2 (BANAU_1865).
